Pathway: Glycolysis / Gluconeogenesis - Pseudomonas alloputida
KEGG pathway pald00010
Organism: Pseudomonas alloputida (Prokaryotes > Bacteria > other Gammaproteobacteria > Pseudomonas)
Derived from the reference map by orthology, which does not show that the pathway is active here.
Class: Metabolism > Carbohydrate metabolism

Glycolysis is the process of converting glucose into pyruvate and generating small amounts of ATP (energy) and NADH (reducing power). It is a central pathway that produces important precursor metabolites: six-carbon compounds of glucose-6P and fructose-6P and three-carbon compounds of glycerone-P, glyceraldehyde-3P, glycerate-3P, phosphoenolpyruvate, and pyruvate. Acetyl-CoA, another important precursor metabolite, is produced by oxidative decarboxylation of pyruvate. When the enzyme genes of this pathway are examined in completely sequenced genomes, the reaction steps of three-carbon compounds from glycerone-P to pyruvate form a conserved core module, which is found in almost all organisms and which sometimes contains operon structures in bacterial genomes. Gluconeogenesis is a synthesis pathway of glucose from noncarbohydrate precursors. It is essentially a reversal of glycolysis with minor variations of alternative paths.

Gluconeogenesis, oxaloacetate => fructose-6P (module M00003, complete in this genome)
(1) Oxaloacetate => Phosphoenolpyruvate. ATP + Oxaloacetate <=> ADP + Phosphoenolpyruvate + CO2 (R00341, EC 4.1.1.49). Catalysed by phosphoenolpyruvate carboxykinase (ATP): LU682_001125.
(2) Phosphoenolpyruvate <=> 2-Phospho-D-glycerate. 2-Phospho-D-glycerate <=> Phosphoenolpyruvate + H2O (R00658, EC 4.2.1.11). Catalysed by enolase 1/2/3: eno (LU682_023100).
(3) 2-Phospho-D-glycerate <=> 3-Phospho-D-glycerate (R01518, EC 5.4.2.12). Catalysed by 2,3-bisphosphoglycerate-independent phosphoglycerate mutase: gpmI (LU682_027500).
(4) 3-Phospho-D-glycerate <=> 3-Phospho-D-glyceroyl phosphate. ATP + 3-Phospho-D-glycerate <=> ADP + 3-Phospho-D-glyceroyl phosphate (R01512, EC 2.7.2.3). Catalysed by phosphoglycerate kinase: LU682_027040.
(5) 3-Phospho-D-glyceroyl phosphate <=> D-Glyceraldehyde 3-phosphate. D-Glyceraldehyde 3-phosphate + Orthophosphate + NAD+ <=> 3-Phospho-D-glyceroyl phosphate + NADH + H+ (R01061, EC 1.2.1.12). Catalysed by glyceraldehyde 3-phosphate dehydrogenase (phosphorylating): gap (LU682_005355), LU682_020205.
(6) D-Glyceraldehyde 3-phosphate <=> Glycerone phosphate (R01015, EC 5.3.1.1). Catalysed by triosephosphate isomerase (TIM): tpiA (LU682_025715).
(7) Glycerone phosphate + D-Glyceraldehyde 3-phosphate <=> D-Fructose 1,6-bisphosphate. D-Fructose 1,6-bisphosphate <=> Glycerone phosphate + D-Glyceraldehyde 3-phosphate (R01068, EC 4.1.2.13). Catalysed by fructose-bisphosphate aldolase, class II: fba (LU682_027025).
(8) D-Fructose 1,6-bisphosphate => D-Fructose 6-phosphate. D-Fructose 1,6-bisphosphate + H2O <=> D-Fructose 6-phosphate + Orthophosphate (R00762, EC 3.1.3.11). Catalysed by fructose-1,6-bisphosphatase I: LU682_027425.

Pyruvate oxidation, pyruvate => acetyl-CoA (module M00307, complete in this genome)
(1) Pyruvate + Thiamin diphosphate => 2-(alpha-Hydroxyethyl)thiamine diphosphate. Pyruvate + Thiamin diphosphate <=> 2-(alpha-Hydroxyethyl)thiamine diphosphate + CO2 (R00014, EC 1.2.4.1). Catalysed by pyruvate dehydrogenase E1 component: aceE (LU682_001625).
(2) 2-(alpha-Hydroxyethyl)thiamine diphosphate + Enzyme N6-(lipoyl)lysine <=> [Dihydrolipoyllysine-residue acetyltransferase] S-acetyldihydrolipoyllysine + Thiamin diphosphate (R03270, EC 1.2.4.1). Catalysed by pyruvate dehydrogenase E1 component: aceE.
(3) [Dihydrolipoyllysine-residue acetyltransferase] S-acetyldihydrolipoyllysine <=> Acetyl-CoA + Enzyme N6-(dihydrolipoyl)lysine. Acetyl-CoA + Enzyme N6-(dihydrolipoyl)lysine <=> CoA + [Dihydrolipoyllysine-residue acetyltransferase] S-acetyldihydrolipoyllysine (R02569, EC 2.3.1.12). Catalysed by pyruvate dehydrogenase E2 component (dihydrolipoyllysine-residue acetyltransferase): aceF (LU682_001620), LU682_002940.
Alternative to steps 1-3: Pyruvate => Acetyl-CoA. Pyruvate + CoA + NAD+ <=> Acetyl-CoA + CO2 + NADH + H+ (R00209, EC 1.2.1.104). Catalysed by pyruvate dehydrogenase E1 component: aceE; dihydrolipoyl dehydrogenase: lpdA (LU682_029415), lpdA (LU682_007985), lpdA (LU682_009175); pyruvate dehydrogenase E2 component (dihydrolipoyllysine-residue acetyltransferase): aceF, LU682_002940.
(4) Enzyme N6-(dihydrolipoyl)lysine <=> Enzyme N6-(lipoyl)lysine. Enzyme N6-(dihydrolipoyl)lysine + NAD+ <=> Enzyme N6-(lipoyl)lysine + NADH + H+ (R07618, EC 1.8.1.4). Catalysed by dihydrolipoyl dehydrogenase: lpdA.

Glycolysis (Embden-Meyerhof pathway), glucose => pyruvate (module M00001, partly present)
(1) alpha-D-Glucose => alpha-D-Glucose 6-phosphate. ATP + alpha-D-Glucose <=> ADP + alpha-D-Glucose 6-phosphate (R01786, EC 2.7.1.2). Catalysed by glucokinase: LU682_005365.
(2) alpha-D-Glucose 6-phosphate <=> D-Fructose 6-phosphate (R13199, EC 5.3.1.9). Catalysed by glucose-6-phosphate isomerase: pgi (LU682_025630), pgi (LU682_013905), pgi (LU682_021835).
(3) D-Fructose 6-phosphate => D-Fructose 1,6-bisphosphate. Reaction R00756 or R05805. No gene is listed for this step.
(4) D-Fructose 1,6-bisphosphate <=> Glycerone phosphate + D-Glyceraldehyde 3-phosphate. Reaction R01068 (fba), as in step 7 of module M00003.
(5) Glycerone phosphate <=> D-Glyceraldehyde 3-phosphate. Reaction R01015 (tpiA), as in step 6 of module M00003.
(6) D-Glyceraldehyde 3-phosphate <=> 3-Phospho-D-glyceroyl phosphate. Reaction R01061 (gap, LU682_020205), as in step 5 of module M00003.
(7) 3-Phospho-D-glyceroyl phosphate <=> 3-Phospho-D-glycerate. Reaction R01512 (LU682_027040), as in step 4 of module M00003.
(8) 3-Phospho-D-glycerate <=> 2-Phospho-D-glycerate. Reaction R01518 (gpmI), as in step 3 of module M00003.
(9) 2-Phospho-D-glycerate <=> Phosphoenolpyruvate. Reaction R00658 (eno), as in step 2 of module M00003.
(10) Phosphoenolpyruvate => Pyruvate. ATP + Pyruvate <=> ADP + Phosphoenolpyruvate (R00200, EC 2.7.1.40). Catalysed by pyruvate kinase: pyk (LU682_024575), pyk (LU682_008510).

Further reactions
alpha-D-Glucose <=> beta-D-Glucose (R01602, EC 5.1.3.3). Catalysed by aldose 1-epimerase: LU682_006135.
beta-D-Glucose => beta-D-Glucose 6-phosphate. ATP + beta-D-Glucose <=> ADP + beta-D-Glucose 6-phosphate (R01600, EC 2.7.1.2). Catalysed by glucokinase: LU682_005365.
alpha-D-Glucose 6-phosphate <=> beta-D-Glucose 6-phosphate (R02739, EC 5.1.3.15, 5.3.1.9). Catalysed by glucose-6-phosphate 1-epimerase: LU682_029245; glucose-6-phosphate isomerase: pgi.
alpha-D-Glucose 6-phosphate <=> beta-D-Fructose 6-phosphate (R02740, EC 5.3.1.9). Catalysed by glucose-6-phosphate isomerase: pgi.
D-Glyceraldehyde 3-phosphate => 3-Phospho-D-glycerate. D-Glyceraldehyde 3-phosphate + NADP+ + H2O <=> 3-Phospho-D-glycerate + NADPH + H+ (R01058, EC 1.2.1.9). Catalysed by glyceraldehyde-3-phosphate dehydrogenase (NADP+): LU682_012805.
Pyruvate <=> Phosphoenolpyruvate. ATP + Pyruvate + H2O <=> AMP + Phosphoenolpyruvate + Orthophosphate (R00199, EC 2.7.9.2). Catalysed by pyruvate, water dikinase: ppsA (LU682_020590).
Acetate => Acetyl-CoA. ATP + Acetate + CoA <=> AMP + Diphosphate + Acetyl-CoA (R00235, EC 6.2.1.1). Catalysed by acetyl-CoA synthetase: acs (LU682_025635), acs (LU682_007840), LU682_019875.
Acetaldehyde <=> Acetate. Acetaldehyde + NAD+ + H2O <=> Acetate + NADH + H+ (R00710, EC 1.2.1.3). Catalysed by aldehyde dehydrogenase (NAD+): LU682_013865.
Acetaldehyde <=> Acetate. Acetaldehyde + NADP+ + H2O <=> Acetate + NADPH + H+ (R00711, EC 1.2.1.-). Catalysed by aldehyde dehydrogenase: LU682_002900, LU682_017230.
Ethanol <=> Acetaldehyde. Ethanol + NADP+ <=> Acetaldehyde + NADPH + H+ (R00746, EC 1.1.1.2). Catalysed by alcohol dehydrogenase (NADP+): calA (LU682_018850).
Ethanol <=> Acetaldehyde. Ethanol + NAD+ <=> Acetaldehyde + NADH + H+ (R00754, EC 1.1.1.1). Catalysed by S-(hydroxymethyl)glutathione dehydrogenase / alcohol dehydrogenase: LU682_023080; alcohol dehydrogenase, propanol-preferring: adhP (LU682_010970).
D-Glucose 1-phosphate <=> alpha-D-Glucose 6-phosphate (R00959, EC 5.4.2.2). Catalysed by phosphoglucomutase: pgm (LU682_012115); phosphomannomutase / phosphoglucomutase: LU682_029035, LU682_022000.
Ethanol <=> Acetaldehyde. Ethanol + 2 Ferricytochrome c <=> 2 Ferrocytochrome c + Acetaldehyde + 2 H+ (R05198, EC 1.1.2.8). Catalysed by alcohol dehydrogenase (cytochrome c): pedH (LU682_017235), exaA (LU682_017260).
Ethanol => Acetaldehyde. Ethanol + Ubiquinone <=> Acetaldehyde + Ubiquinol (R09479, EC 1.1.5.5). Catalysed by alcohol dehydrogenase (quinone), cytochrome c subunit: LU682_011880.

Modules complete in this genome
Glycolysis, core module involving three-carbon compounds (M00002)
Gluconeogenesis, oxaloacetate => fructose-6P (M00003)
Pyruvate oxidation, pyruvate => acetyl-CoA (M00307)
